One subsystem of Path2Models BMID000000141339, a genome-scale metabolic model of Anolis carolinensis: 16 reactions and 38 genes.
The model assigns no subsystems; reactions are grouped by the KEGG pathway of their KEGG reaction, so a group may be only a fragment of its pathway. Arrows are two-way because the pipeline did not curate directions.

1. 1-Acyl-glycerone-3-phosphate:long-chain-alcohol O-3-phospho-2-oxopropanyltransferase, EC 2.5.1.26
   1-acylglycerone 3-phosphate + fatty alcohol ⇌ Long-chain acid anion + O-alkylglycerone phosphate  (intracellular)
   Genes: agps

2. 1-Alkyl-2-acyl-sn-glycero-3-phosphate phosphohydrolase, EC 3.1.3.4
   H2O + 2-Acyl-1-alkyl-sn-glycero-3-phosphate ⇌ 2 H(+) + phosphate + 1-alkyl-2-acyl-sn-glycerol  (intracellular)
   Genes: plpp3 or plpp2 or LOC100557280 or plpp1 or lpin3 or lpin1 or lpin2

3. CDPethanolamine:1-alkyl-2-acylglycerol ethanolaminephosphotransferase, EC 2.7.8.1
   CDP-ethanolamine(1-) + 1-alkyl-2-acyl-sn-glycerol ⇌ CMP + 1-alkyl-2-acyl-sn-glycero-3-phosphoethanolamine  (intracellular)
   Genes: LOC100560665 or cept1

4. R07389, EC 2.7.8.2
   2-acyl-1-alkyl-sn-glycero-3-phosphocholine + CMP ⇌ CDP-choline(1-) + 1-alkyl-2-acyl-sn-glycerol  (intracellular)
   Genes: chpt1 or cept1

5. CDP-choline:1-alkyl-2-acetylglycerol cholinephosphotransferase, EC 2.7.8.2
   H(+) + 1-alkyl-2-acetyl-sn-glycero-3-phosphocholine + CMP ⇌ 1-alkyl-2-acetyl-sn-glycerol + CDP-choline(1-)  (intracellular)
   Genes: chpt1 or cept1

6. 1-Alkyl-2-acetyl-sn-glycero-3-phosphocholine acetohydrolase, EC 3.1.1.47
   H(+) + 1-alkyl-sn-glycero-3-phosphocholine + acetate ⇌ 1-alkyl-2-acetyl-sn-glycero-3-phosphocholine + H2O  (intracellular)
   Genes: pafah2 or pafah1b1 or pla2g7 or lpcat2 or lpcat1 or lpcat4

7. Acetyl-CoA:1-alkyl-sn-glycero-3-phosphocholine 2-O-acetyltransferase, EC 2.3.1.67
   1-alkyl-sn-glycero-3-phosphocholine + acetyl-CoA(4-) ⇌ CoA + 1-alkyl-2-acetyl-sn-glycero-3-phosphocholine  (intracellular)
   Genes: lpcat2 or lpcat1 or lpcat4 or pafah2 or pafah1b1 or pla2g7

8. Plasmanylcholine 2-acylhydrolase, EC 3.1.1.4
   1-alkyl-sn-glycero-3-phosphocholine + fatty acid anion ⇌ 2-acyl-1-alkyl-sn-glycero-3-phosphocholine + H2O  (intracellular)
   Genes: pla2g1b or pla2g4a or pla2g4f or LOC100560615 or LOC100560813 or LOC100561010 or LOC100561608 or LOC100562197 or LOC100562400 or LOC100562853 or plb1 or pla2g12a or pla2g12b or LOC100567537 or LOC100568079 or LOC100568171 or lpcat2 or lpcat1

9. Acyl-CoA:1-alkyl-sn-glycero-3-phosphocholine O-acyltransferase, EC 2.3.1.23, 2.3.1.63
   1-alkyl-sn-glycero-3-phosphocholine + acyl-CoA ⇌ CoA + 2-acyl-1-alkyl-sn-glycero-3-phosphocholine  (intracellular)
   Genes: lpcat2 or lpcat1 or pla2g1b or pla2g4a or pla2g4f or LOC100560615 or LOC100560813 or LOC100561010 or LOC100561608 or LOC100562197 or LOC100562400 or LOC100562853 or plb1 or pla2g12a or pla2g12b or LOC100567537 or LOC100568079 or LOC100568171

10. Plasmenylethanolamine 2-acylhydrolase, EC 3.1.1.4
   1-(alk-1-enyl)-sn-glycero-3-phosphoethanolamine + fatty acid anion ⇌ 1-(alk-1-enyl)-2-acyl-sn-glycero-3-phosphoethanolamine + H2O  (intracellular)
   Genes: pla2g1b or pla2g4a or pla2g4f or LOC100560615 or LOC100560813 or LOC100561010 or LOC100561608 or LOC100562197 or LOC100562400 or LOC100562853 or plb1 or pla2g12a or pla2g12b or LOC100567537 or LOC100568079 or LOC100568171 or lpcat4

11. Acyl-CoA:1-alkenylglycerophosphoethanolamine O-acyltransferase, EC 2.3.1.121
   CoA + 1-(alk-1-enyl)-2-acyl-sn-glycero-3-phosphoethanolamine ⇌ acyl-CoA + 1-(alk-1-enyl)-sn-glycero-3-phosphoethanolamine  (intracellular)
   Genes: lpcat4 or pla2g1b or pla2g4a or pla2g4f or LOC100560615 or LOC100560813 or LOC100561010 or LOC100561608 or LOC100562197 or LOC100562400 or LOC100562853 or plb1 or pla2g12a or pla2g12b or LOC100567537 or LOC100568079 or LOC100568171

12. 1-(1-Alkenyl)-sn-glycero-3-phosphoethanolamine ethanolaminehydrolase, EC 3.1.4.39
   H(+) + H2O + 1-(alk-1-enyl)-sn-glycero-3-phosphoethanolamine ⇌ ethanolamine + 1-(1-Alkenyl)-sn-glycero-3-phosphate  (intracellular)
   Genes: enpp2

13. R07385, EC 3.1.4.4
   H(+) + 1-(alk-1-enyl)-2-acyl-sn-glycero-3-phosphoethanolamine + H2O ⇌ ethanolamine + 2-Acyl-1-(1-alkenyl)-sn-glycero-3-phosphate  (intracellular)
   Genes: pld4 or pld3 or pld1

14. Lysoplasmalogen ethanolamine phosphohydrolase, EC 3.1.4.-
   H2O + 1-(alk-1-enyl)-sn-glycero-3-phosphoethanolamine ⇌ H(+) + phosphoethanolamine + 1-(1-Alkenyl)-sn-glycerol  (intracellular)
   Genes: enpp6

15. Plasmenylethanolamine ethanolamine phosphohydrolase, EC 3.1.4.3
   H(+) + phosphoethanolamine + 1-O-(alk-1-enyl)-2-O-acylglycerol ⇌ 1-(alk-1-enyl)-2-acyl-sn-glycero-3-phosphoethanolamine + H2O  (intracellular)
   Genes: LOC100560665 or cept1

16. R07384, EC 2.7.8.1
   H(+) + 1-(alk-1-enyl)-2-acyl-sn-glycero-3-phosphoethanolamine + CMP ⇌ 1-O-(alk-1-enyl)-2-O-acylglycerol + CDP-ethanolamine(1-)  (intracellular)
   Genes: LOC100560665 or cept1

Subsystem: Ether lipid metabolism